Biotin biosynthesis in Mariniblastus fucicola

Class: Cofactor biosynthesis. Proteins placed by automatic annotation (unreviewed entries).

Sub-pathway: 7,8-diaminononanoate from 8-amino-7-oxononanoate (SAM route)
Step 1 of 1: adenosylmethionine--8-amino-7-oxononanoate transaminase (EC 2.6.1.62). Genes: bioA (MFFC18_35110, A0A5B9PEM1)
  (8S)-8-amino-7-oxononanoate + S-adenosyl-L-methionine = S-adenosyl-4-methylsulfanyl-2-oxobutanoate + (7R,8S)-7,8-diammoniononanoate [RHEA:16861]

Sub-pathway: biotin from 7,8-diaminononanoate
Step 1 of 2: dethiobiotin synthase (EC 6.3.3.3). Genes: bioD1 (MFFC18_45250, A0A5B9PEE0)
  (7R,8S)-7,8-diammoniononanoate + CO2 + ATP = (4R,5S)-dethiobiotin + ADP + phosphate + 3 H(+) [RHEA:15805]
  (7R,8S)-8-amino-7-(carboxyamino)nonanoate + ATP = (4R,5S)-dethiobiotin + ADP + phosphate + H(+) [RHEA:63684]
Step 2 of 2: biotin synthase (EC 2.8.1.6). Genes: bioB (MFFC18_49920, A0A5B9PHH6)
  (4R,5S)-dethiobiotin + (sulfur carrier)-SH + 2 reduced [2Fe-2S]-[ferredoxin] + 2 S-adenosyl-L-methionine = (sulfur carrier)-H + biotin + 2 5'-deoxyadenosine + 2 L-methionine + 2 oxidized [2Fe-2S]-[ferredoxin] [RHEA:22060]

Not placed at a step:
Member: 8-amino-7-oxononanoate synthase (EC 2.3.1.47). Genes: bioF (MFFC18_50080, A0A5B9PIH5)
  6-carboxyhexanoyl-[ACP] + L-alanine + H(+) = (8S)-8-amino-7-oxononanoate + holo-[ACP] + CO2 [RHEA:42288]
